Phosphotransferase system (PTS) - Bacillus nitratireducens
KEGG pathway bnt02060
Organism: Bacillus nitratireducens (Prokaryotes > Bacteria > Bacilli > Bacillus)
Derived from the reference map by orthology, which does not show that the pathway is active here.
Class: Environmental Information Processing > Membrane transport

The phosphoenolpyruvate (PEP)-dependent phosphotransferase system (PTS) is a major mechanism used by bacteria for uptake of carbohydrates, particularly hexoses, hexitols, and disaccharides, where the source of energy is from PEP. The PTS consists of two general components, enzyme I (EI) and histidine phosphocarrier protein (HPr), and of membrane-bound sugar specific permeases (enzymes II). Each enzyme II (EII) complex consists of one or two hydrophobic integral membrane domains (domains C and D) and two hydrophilic domains (domains A and B). EII complexes may exist as distinct proteins or as a single multidomain protein. The PTS catalyzes the uptake of carbohydrates and their conversion into their respective phosphoesters during transport. There are four successive phosphoryl transfers in the PTS. Initial autophosphorylation of EI, using PEP as a substrate, is followed by transfer of the phosphoryl group from EI to HPr. EIIA catalyzes the self-phosphoryl transfer from HPr after which the phosphoryl group is transferred to histidine or cysteine residues of EIIB. The sugar is transported through the membrane-bound EIIC and is phosphorylated by the appropriate sugar-specific EIIB.

Interactions and regulation (reference wiring, genes placed by orthology)
* ptsP activates ptsH by phosphorylation.
* ptsH activates GSN03_25500 [crr], GSN03_02640 [nagE], GSN03_04590 [scrA], GSN03_17760 [bglF], the complex of treP + GSN03_25500 [crr], the complex of celB/GSN03_04395 [celB]/GSN03_12025 [celB] + GSN03_04390 [celA] group (GSN03_04390 [celA], GSN03_12020 [celA], GSN03_14745 [celA], GSN03_24765 [celA], GSN03_24790 [celA]) + GSN03_04385 [celC] group (GSN03_04385 [celC], GSN03_14725 [celC], GSN03_24755 [celC], GSN03_24780 [celC]) and ptsG by phosphorylation.
* GSN03_25500 [crr] is linked to D-Glucose 6-phosphate (relation type not given).
* ptsG is linked to D-Glucose 6-phosphate (relation type not given).
* GSN03_02640 [nagE] is linked to N-Acetyl-D-glucosamine 6-phosphate (relation type not given).
* GSN03_25500 [crr] is linked to Maltose 6'-phosphate/D-Glucose 6-phosphate (relation type not given).
* GSN03_17760 [bglF] is linked to Arbutin 6-phosphate/Salicin 6-phosphate (relation type not given).
* GSN03_04590 [scrA] is linked to Sucrose 6-phosphate (relation type not given).
* GSN03_25500 [crr] is linked to Arbutin 6-phosphate/Salicin 6-phosphate/6-Phospho-beta-D-glucosyl-(1,4)-D-glucose (relation type not given).
* GSN03_25500 [crr] is linked to N-Acetylmuramic acid 6-phosphate (relation type not given).
* The complex of treP + GSN03_25500 [crr] is linked to alpha,alpha'-Trehalose 6-phosphate (relation type not given).
* The complex of celB/GSN03_04395 [celB]/GSN03_12025 [celB] + GSN03_04390 [celA] group + GSN03_04385 [celC] group is linked to N,N'-Diacetylchitobiose 6'-phosphate/6-Phospho-beta-D-glucosyl-(1,4)-D-glucose (relation type not given).
* ptsH activates GSN03_17475 [fruA] by phosphorylation.
* D-Glucose is linked to GSN03_25500 [crr] (relation type not given).
* pfkB is linked to beta-D-Fructose 1,6-bisphosphate (relation type not given).
* N-Acetyl-D-glucosamine is linked to GSN03_02640 [nagE] (relation type not given).
* Maltose/D-Glucose is linked to GSN03_25500 [crr] (relation type not given).
* D-Glucose/D-Glucoside is linked to ptsG (relation type not given).
* Sucrose is linked to GSN03_04590 [scrA] (relation type not given).
* Arbutin/Salicin is linked to GSN03_17760 [bglF] (relation type not given).
* Arbutin/Salicin/Cellobiose is linked to GSN03_25500 [crr] (relation type not given).
* alpha,alpha-Trehalose is linked to the complex of treP + GSN03_25500 [crr] (relation type not given).
* N-Acetylmuramate is linked to GSN03_25500 [crr] (relation type not given).
* Cellobiose/Chitobiose is linked to the complex of celB/GSN03_04395 [celB]/GSN03_12025 [celB] + GSN03_04390 [celA] group + GSN03_04385 [celC] group (relation type not given).

Genes
* ptsP (GSN03_19185): phosphoenolpyruvate--protein phosphotransferase [K08483; EC 2.7.3.9]
* ptsH (GSN03_19190): phosphocarrier protein HPr [K02784]
* ptsG (GSN03_19195): PTS glucose transporter subunit IIABC [K20118; EC 2.7.1.199]
* GSN03_25500: PTS glucose transporter subunit IIA [K02777; EC 2.7.1.-]
* GSN03_02640: PTS transporter subunit EIIC [K02804; EC 2.7.1.193]
* GSN03_02050: PTS transporter subunit EIIC [K20108; EC 2.7.1.208]
* GSN03_04590: PTS transporter subunit EIIC [K02810; EC 2.7.1.211]
* GSN03_17760: PTS transporter subunit EIIC [K02757; EC 2.7.1.-]
* treP (GSN03_03440): PTS system trehalose-specific EIIBC component [K02819; EC 2.7.1.201]
* GSN03_04385: PTS lactose/cellobiose transporter subunit IIA [K02759; EC 2.7.1.196, 2.7.1.205]
* GSN03_14725: PTS lactose/cellobiose transporter subunit IIA [K02759; EC 2.7.1.196, 2.7.1.205]
* GSN03_24755: PTS lactose/cellobiose transporter subunit IIA [K02759; EC 2.7.1.196, 2.7.1.205]
* GSN03_24780: PTS lactose/cellobiose transporter subunit IIA [K02759; EC 2.7.1.196, 2.7.1.205]
* GSN03_04390: PTS sugar transporter subunit IIB [K02760; EC 2.7.1.196, 2.7.1.205]
* GSN03_12020: PTS sugar transporter subunit IIB [K02760; EC 2.7.1.196, 2.7.1.205]
* GSN03_14745: PTS sugar transporter subunit IIB [K02760; EC 2.7.1.196, 2.7.1.205]
* GSN03_24765: PTS sugar transporter subunit IIB [K02760; EC 2.7.1.196, 2.7.1.205]
* GSN03_24790: PTS sugar transporter subunit IIB [K02760; EC 2.7.1.196, 2.7.1.205]
* GSN03_04395: PTS transporter subunit EIIC [K02761]
* GSN03_12025: PTS transporter subunit EIIC [K02761]
* celB (GSN03_24760): PTS cellobiose transporter subunit IIC [K02761]
* celB (GSN03_24785): PTS cellobiose transporter subunit IIC [K02761]
* GSN03_17475: PTS transporter subunit EIIA [K02770; EC 2.7.1.202]
* pfkB (GSN03_17480): 1-phosphofructokinase [K00882; EC 2.7.1.56]

Compounds on the reference map, across all species
Pyruvate; D-Glucose; Ascorbate; Phosphoenolpyruvate; Sucrose; D-Glucose 6-phosphate; D-Fructose; D-Galactose; N-Acetyl-D-glucosamine; D-Mannose; Cellobiose; Maltose; Lactose; D-Mannose 6-phosphate; D-Glucosamine; D-Glucosamine 6-phosphate; D-Fructose 1,6-bisphosphate; N-Acetyl-D-glucosamine 6-phosphate; Mannitol; D-Mannitol 1-phosphate; alpha,alpha'-Trehalose 6-phosphate; Nitrogen; D-Sorbitol; alpha,alpha-Trehalose; D-Fructose 1-phosphate; Sorbitol 6-phosphate; D-Galactose 6-phosphate; N-Acetyl-D-galactosamine; Salicin; Sorbose; Chitobiose; Galactitol; D-Glucoside; D-Galactosamine; N-Acetylmuramate; Sorbose 1-phosphate; Maltose 6'-phosphate; 2-Amino-2-deoxy-D-gluconate; 6-Phospho-beta-D-glucosyl-(1,4)-D-glucose; Lactose 6'-phosphate; Arbutin; Arbutin 6-phosphate; Salicin 6-phosphate; Galactitol 1-phosphate; N-Acetyl-D-galactosamine 6-phosphate; D-Galactosamine 6-phosphate; 2-O-(alpha-D-Mannosyl)-D-glycerate; L-Ascorbate 6-phosphate; Fructoselysine; Fructoselysine 6-phosphate; Sucrose 6-phosphate; N-Acetylmuramic acid 6-phosphate; 2-O-(6-Phospho-alpha-mannosyl)-D-glycerate; D-Glucosaminate-6-phosphate; Glucoselysine; Glucoselysine-6-phosphate; N,N'-Diacetylchitobiose 6'-phosphate

Related pathways
* Fructose and mannose metabolism
